Acarbose and validamycin biosynthesis - Hymenobacter swuensis
KEGG pathway hsw00525
Organism: Hymenobacter swuensis (Prokaryotes > Bacteria > Bacteroidota > Hymenobacter)
Genes are placed on KEGG's reference pathway by orthology. The organism may not use every step.
Class: Metabolism > Biosynthesis of other secondary metabolites

[Reactions]
* D-Glucose 1-phosphate => dTDP-glucose. dTTP + D-Glucose 1-phosphate <=> Diphosphate + dTDP-glucose (R02328, EC 2.7.7.24). Catalysed by glucose-1-phosphate thymidylyltransferase: Hsw_0082, Hsw_3730, Hsw_0235.
* dTDP-glucose => dTDP-4-oxo-6-deoxy-D-glucose. dTDP-glucose <=> dTDP-4-oxo-6-deoxy-D-glucose + H2O (R06513, EC 4.2.1.46). Catalysed by dTDP-glucose 4,6-dehydratase: Hsw_0080, Hsw_0797.
